MapMan bin: Amino acid metabolism > biosynthesis > shikimate family > phenylalanine and tyrosine > chorismate mutase
Species: Arabidopsis thaliana
Database: MapMan bin assignment (Mercator4 X4, Ensembl Plants 39)
Identifier: 4.1.5.2.1
Parent bin: Amino acid metabolism > biosynthesis > shikimate family > phenylalanine and tyrosine

Genes assigned to this bin (2):
- CM2 (chorismate mutase 2)
- CM3 (chorismate mutase 3)
